Path2Models BMID000000142304: Lysine degradation
Organism: Thielavia terrestris (strain ATCC 38088 / NRRL 8126)
17 reactions and 18 genes.
The model assigns no subsystems; reactions are grouped by the KEGG pathway of their KEGG reaction, so a group may be only a fragment of its pathway. Arrows are two-way because the pipeline did not curate directions.

reaction | equation | compartment | EC | gene rule | PMID
MNXR1863_i: (S)-3-Hydroxybutanoyl-CoA hydro-lyase | H2O + crotonoyl-CoA(4-) ⇌ (S)-3-hydroxybutanoyl-CoA(4-) | intracellular | 4.2.1.-, 4.2.1.116, 4.2.1.17, 4.2.1.55 | THITE_2119946 | -
MNXR2899_i: (S)-3-Hydroxybutanoyl-CoA:NAD+ oxidoreductase | H(+) + NADH(2-) + acetoacetyl-CoA(4-) ⇌ (S)-3-hydroxybutanoyl-CoA(4-) + NAD(+) | intracellular | 1.1.1.157, 1.1.1.211, 1.1.1.35 | THITE_2107325 | -
MNXR4761_i: N6-(L-1,3-Dicarboxypropyl)-L-lysine:NAD+ oxidoreductase (L-lysine-forming) | H2O + L-saccharopine + NAD(+) ⇌ H(+) + NADH(2-) + 2-oxoglutarate + L-lysinium(1+) | intracellular | 1.5.1.7 | THITE_2113543 | -
MNXR30562_i: L-2-aminoadipate:2-oxoglutarate aminotransferase | 2-oxoglutarate + L-2-aminoadipate ⇌ 2-oxoadipate(2-) + L-glutamate | intracellular | 2.6.1.39 | THITE_2121569 | -
MNXR48472_i: 2-Oxoadipate:lipoamde 2-oxidoreductase(decarboxylating and acceptor-succinylating) | 2 H(+) + 2-oxoadipate(2-) + Enzyme N6-(lipoyl)lysine ⇌ CO(2) + [Dihydrolipoyllysine-residue succinyltransferase] S-glutaryldihydrolipoyllysine | intracellular | 1.2.4.2 | THITE_2124124 | -
MNXR15077_i: Glutaryl-CoA:dihydrolipoamide S-succinyltransferase | dihydrolipoylprotein + glutaryl-CoA(5-) ⇌ CoA + [Dihydrolipoyllysine-residue succinyltransferase] S-glutaryldihydrolipoyllysine | intracellular | 2.3.1.61 | THITE_128217 | -
MNXR58248_i: Glutaryl-CoA:(acceptor) 2,3-oxidoreductase (decarboxylating) | CO(2) + crotonoyl-CoA(4-) + a reduced electron-transfer flavoprotein ⇌ Electron-transferring flavoprotein + glutaryl-CoA(5-) | intracellular | 1.3.8.6, 1.3.99.7 | THITE_2067133 | -
MNXR32358_i: N6-(L-1,3-Dicarboxypropyl)-L-lysine:NADP+ oxidoreductase | H2O + L-saccharopine + NADP(+) ⇌ H(+) + allysine zwitterion + NADPH + L-glutamate | intracellular | 1.5.1.10, 1.5.1.9 | THITE_2107047 | -
MNXR321_i: L-2-Aminoadipate-6-semialdehyde:NAD+ 6-oxidoreductase | H2O + allysine zwitterion + NAD(+) ⇌ 2 H(+) + NADH(2-) + L-2-aminoadipate | intracellular | 1.2.1.-, 1.2.1.31 | THITE_2122221 | -
MNXR5503_i: L-2-Aminoadipate-6-semialdehyde:NADP+ 6-oxidoreductase | H2O + allysine zwitterion + NADP(+) ⇌ 2 H(+) + L-2-aminoadipate + NADPH | intracellular | 1.2.1.31 | THITE_2122221 | -
MNXR6959_i: 4-Trimethylammoniobutanal:NAD+ 1-oxidoreductase | H2O + NAD(+) + 4-trimethylammoniobutanal ⇌ 2 H(+) + NADH(2-) + 4-(trimethylammonio)butanoate | intracellular | 1.2.1.3, 1.2.1.47 | THITE_2123173 | -
MNXR32776_i: N6-(L-1,3-Dicarboxypropyl)-L-lysine:NAD+ oxidoreductase | H2O + L-saccharopine + NAD(+) ⇌ H(+) + NADH(2-) + allysine zwitterion + L-glutamate | intracellular | 1.5.1.9 | THITE_2107047 | -
MNXR4762_i: N6-(L-1,3-Dicarboxypropyl)-L-lysine:NADP+ oxidoreductase (L-lysine-forming) | H2O + L-saccharopine + NADP(+) ⇌ H(+) + 2-oxoglutarate + NADPH + L-lysinium(1+) | intracellular | 1.5.1.7, 1.5.1.8 | THITE_2113543 | -
MNXR341_i: Acetyl-CoA:acetyl-CoA C-acetyltransferase | CoA + acetoacetyl-CoA(4-) ⇌ 2 acetyl-CoA(4-) | intracellular | 2.3.1.16, 2.3.1.9 | THITE_2115011 or THITE_2156279 | -
MNXR3350_i: S-adenosyl-L-methionine:cytochrome-c-L-lysine N6-methyltransferase | S-adenosyl-L-homocysteine + Protein N6,N6,N6-trimethyl-L-lysine ⇌ S-adenosyl-L-methionine + protein N6,N6-dimethyl-L-lysine | intracellular | 2.1.1.43, 2.1.1.59, 2.1.1.60 | THITE_129744 or THITE_2111453 or THITE_2114845 or THITE_2118632 or THITE_2119121 or THITE_42348 | -
MNXR59727_i: S-adenosyl-L-methionine:cytochrome-c-L-lysine N6-methyltransferase | S-adenosyl-L-homocysteine + protein N6,N6-dimethyl-L-lysine ⇌ S-adenosyl-L-methionine + Protein N6-methyl-L-lysine | intracellular | 2.1.1.43, 2.1.1.59, 2.1.1.60 | THITE_129744 or THITE_2111453 or THITE_2114845 or THITE_2118632 or THITE_2119121 or THITE_42348 | -
MNXR59554_i: R03875 | H(+) + S-adenosyl-L-homocysteine + Protein N6-methyl-L-lysine ⇌ S-adenosyl-L-methionine + Protein lysine | intracellular | 2.1.1.43, 2.1.1.59, 2.1.1.60 | THITE_129744 or THITE_2111453 or THITE_2114845 or THITE_2118632 or THITE_2119121 or THITE_42348 | -

Genes: THITE_2119946, THITE_2115011, THITE_2156279, THITE_2113543, THITE_2107047, THITE_2121569, THITE_129744, THITE_2111453, THITE_2114845, THITE_2118632, THITE_2119121, THITE_42348, THITE_2122221, THITE_2124124, THITE_2067133, THITE_2123173, THITE_128217, THITE_2107325